S-Adenosyl-L-Methionine Biosynthesis (SMP0437049)

Organism: Bacteroides cellulosilyticus DSM 14838
Category: Metabolite Pathway / Metabolic
Propagated by homology from SMP0000857

Description:
S-adenosyl-L-methionine biosynthesis(SAM) is synthesized in the cytosol of the cell from L-methionine and ATP. This reaction is catalyzed by methionine adenosyltransferase. L methione is taken up from the environment through a complex reaction coupled transport and then proceeds too synthesize the s adenosylmethionine through a adenosylmethionine synthase. S-adenosylmethionine then interacts with a hydrogen ion through an adenosylmethionine decarboxylase resulting in a carbon dioxide and a S-adenosyl 3-methioninamine. This compound interacts with a putrescine through a spermidine synthase resulting in a spermidine, a hydrogen ion and a S-methyl-5'-thioadenosine. The latter compound is degraded by interacting with a water molecule through a 5' methylthioadenosine nucleosidase resulting in an adenine and a S-methylthioribose which is then release into the environment

Reactions among these elements:
1. Adenosine triphosphate + L-Methionine + Water => S-Adenosylmethionine + Phosphate + Pyrophosphate; catalyst: S-adenosylmethionine synthase

Proteins:
Methyltransferase; Phosphorylase; S-adenosylmethionine synthase; Phosphate transport system permease protein pstA; Uncharacterized protein

Genes in the diagram:
BACCELL_03786, BACCELL_01836, BACCELL_03703, BACCELL_04477, metK, pstA, BACCELL_05373, BACCELL_04677

Compounds and other labels in the diagram:
5'-S-methyl-5'-thioadenosine; 5-Methylthioribose; Acetyl-CoA; Adenine; Adenosine diphosphate; Adenosine triphosphate; Carbon dioxide; Coenzyme A; Hydrogen Ion; L-Methionine; Magnesium; N8-Acetylspermidine; Phosphate; Putrescine; Pyrophosphate; Pyruvic acid; S-Adenosylmethioninamine; S-Adenosylmethionine; Spermidine; Water